Lactobacillus silagincola strain IWT5 (Tjmoutinho/Lactobacillus): Folate biosynthesis
Organism: Secundilactobacillus silagincola
11 reactions and 8 genes.
The model file names no subsystems; reactions are grouped by the subsystem or pathway that their identifiers have in BiGG, VMH, KEGG or MetaCyc, so a group may be only a fragment of its pathway.

reaction | equation | compartment | EC | gene rule | PMID
2-amino-4-hydroxy-6-(D-erythro-1,2,3-trihydroxypropyl)-7,8-dihydropteridine glycolaldehyde-lyase | Dihydroneopterin <-> Glycolaldehyde + 6-hydroxymethyl dihydropterin | cytosol | 4.1.2.25 | 1714681_._3_._peg_._1413 | -
ATP:2-amino-4-hydroxy-6-hydroxymethyl-7,8-dihydropteridine 6'-pyrophosphotransferase | ATP + 6-hydroxymethyl dihydropterin <-> AMP + H+ + 2-Amino-4-hydroxy-6-hydroxymethyl-7-8-dihydropteridinediphosphate | cytosol | 2.7.6.3 | 1714681_._3_._peg_._1412 | -
2-amino-4-hydroxy-6-hydroxymethyl-7,8-dihydropteridine-diphosphate:4-aminobenzoate 2-amino-4-hydroxydihydropteridine-6-methenyltransferase | ABEE + 2-Amino-4-hydroxy-6-hydroxymethyl-7-8-dihydropteridinediphosphate -> PPi + H+ + Dihydropteroate | cytosol | 2.5.1.15 | 1714681_._3_._peg_._1408 or 1714681_._3_._peg_._1405 | -
2-amino-4-hydroxy-6-hydroxymethyl-7,8-dihydropteridine:4-aminobenzoate 2-amino-4-hydroxydihydropteridine-6-methenyltransferase | ABEE + 6-hydroxymethyl dihydropterin <-> H2O + Dihydropteroate | cytosol | 2.5.1.15 | 1714681_._3_._peg_._1408 or 1714681_._3_._peg_._1405 | -
7,8-dihydropteroate:L-glutamate ligase (ADP-forming) | ATP + L-Glutamate + Dihydropteroate -> ADP + Phosphate + H+ + Dihydrofolate | cytosol | 6.3.2.12, 6.3.2.17 | (1714681_._3_._peg_._1410 or 1714681_._3_._peg_._2309) and (1714681_._3_._peg_._1410 or 1714681_._3_._peg_._2309) | -
chorismate:L-glutamine aminotransferase | L-Glutamine + Chorismate <-> L-Glutamate + ADC | cytosol | 2.6.1.85 | 1714681_._3_._peg_._1321 | -
Tetrahydrofolate:L-glutamate gamma-ligase (ADP-forming) | ATP + L-Glutamate + Tetrahydrofolate -> ADP + Phosphate + H+ + THF-L-glutamate | cytosol | 6.3.2.17 | (1714681_._3_._peg_._1410 or 1714681_._3_._peg_._2309) and (1714681_._3_._peg_._1410 or 1714681_._3_._peg_._2309) | -
GTP 8,9-hydrolase | H2O + GTP -> Formamidopyrimidine nucleoside triphosphate | cytosol | 3.5.4.16 | 1714681_._3_._peg_._1411 | -
formamidopyrimidine nucleoside triphosphate amidohydrolase | H2O + Formamidopyrimidine nucleoside triphosphate <-> Formate + H+ + 2,5-Diaminopyrimidine nucleoside triphosphate | cytosol | 3.5.4.16 | 1714681_._3_._peg_._1411 | -
2,5-Diaminopyrimidine nucleoside triphosphate mutase | 2,5-Diaminopyrimidine nucleoside triphosphate <-> 2,5-Diamino-6-(5'-triphosphoryl-3',4'-trihydroxy-2'-oxopentyl)- amino-4-oxopyrimidine | cytosol | 3.5.4.16 | 1714681_._3_._peg_._1411 | -
2-Amino-4-hydroxy-6-(erythro-1,2,3-trihydroxypropyl) dihydropteridine triphosphate hydrolase | 2,5-Diamino-6-(5'-triphosphoryl-3',4'-trihydroxy-2'-oxopentyl)- amino-4-oxopyrimidine -> H2O + 7,8-Dihydroneopterin 3'-triphosphate | cytosol | 3.5.4.16 | 1714681_._3_._peg_._1411 | -

Genes: 1714681_._3_._peg_._1408, 1714681_._3_._peg_._1405, 1714681_._3_._peg_._1413, 1714681_._3_._peg_._1411, 1714681_._3_._peg_._1412, 1714681_._3_._peg_._1321, 1714681_._3_._peg_._1410, 1714681_._3_._peg_._2309